One subsystem of EMBL GEMs Mycobacterium aromaticivorans JS19b1 JCM 16368, a genome-scale metabolic model of Mycobacterium aromaticivorans JS19b1 JCM 16368: 77 reactions and 66 genes.
The model file names no subsystems; reactions are grouped by the subsystem or pathway that their identifiers have in BiGG, VMH, KEGG or MetaCyc, so a group may be only a fragment of its pathway.

- H+ [extracellular space] + 2-Phosphoglycolate [extracellular space] ⇌ 2-Phosphoglycolate [cytosol] + H+ [cytosol]. 2 Phosphoglycolate transport inout via proton symport, no gene assigned.
- L Arabinitol [extracellular space] ⇌ L Arabinitol [cytosol]. L arabinitol transport via passive diffusion, no gene assigned.
- Phosphoenolpyruvate [cytosol] + N-Acetyl-D-glucosamine [extracellular space] → N-Acetyl-D-glucosamine 6-phosphate [cytosol] + Pyruvate [cytosol]. N-Acetyl-D-glucosamine transport via PEP:Pyr PTS, no gene assigned.
- Acetyl-cystine-bimane [cytosol] ⇌ Acetyl-cystine-bimane [extracellular space]. ACYSBMNt, no gene assigned.
- Adenosine [extracellular space] + H+ [extracellular space] → Adenosine [cytosol] + H+ [cytosol]. Adenosine transport in via proton symport, encoded by WP_036345691.1.
- Bimane [cytosol] ⇌ Bimane [extracellular space]. BMNt, no gene assigned.
- ATP [cytosol] + H2O [cytosol] + Butanesulfonate [extracellular space] → ADP [cytosol] + H+ [cytosol] + Phosphate [cytosol] + Butanesulfonate [cytosol]. Butanesulfonate transport via ABC system, no gene assigned.
- ATP [cytosol] + Cadmium [cytosol] + H2O [cytosol] → ADP [cytosol] + H+ [cytosol] + Phosphate [cytosol] + Cadmium [extracellular space]. Cadmium transport out via ABC system (EC 3.6.3.46), encoded by WP_036349168.1 or WP_051660564.1 or WP_081844959.1.
- ATP [cytosol] + H2O [cytosol] + Choline [extracellular space] → ADP [cytosol] + Choline [cytosol] + H+ [cytosol] + Phosphate [cytosol]. Choline transport via ABC system, encoded by WP_036341941.1 and WP_036341942.1 and WP_036341943.1 and WP_036346480.1.
- ATP [cytosol] + H2O [cytosol] + Choline sulfate [extracellular space] → ADP [cytosol] + H+ [cytosol] + Phosphate [cytosol] + Choline sulfate [cytosol]. Choline sulfate transport in via ABC system, no gene assigned.
- Co2+ [cytosol] ⇌ Co2+ [extracellular space]. Cobalt (Co+2) transport via diffusion (extracellular to cytoplasm), encoded by WP_036343852.1.
- ATP [cytosol] + H2O [cytosol] + L-Carnitine [extracellular space] → ADP [cytosol] + L-Carnitine [cytosol] + H+ [cytosol] + Phosphate [cytosol]. L-carnitine transport via ABC system, encoded by WP_036341941.1 and WP_036341942.1 and WP_036341943.1 and WP_036346480.1.
- Cytosine [extracellular space] + H+ [extracellular space] → Cytosine [cytosol] + H+ [cytosol]. Cytosine transport in via proton symport, encoded by WP_036345691.1.
- Cytidine [extracellular space] + H+ [extracellular space] → Cytidine [cytosol] + H+ [cytosol]. Cytidine transport in via proton symport, no gene assigned.
- ATP [cytosol] + H2O [cytosol] + Ethanesulfonate [extracellular space] → ADP [cytosol] + H+ [cytosol] + Phosphate [cytosol] + Ethanesulfonate [cytosol]. Ethanesulfonate transport via ABC system, no gene assigned.
- ATP [cytosol] + H2O [cytosol] + Fe2+ [extracellular space] → ADP [cytosol] + Fe2+ [cytosol] + H+ [cytosol] + Phosphate [cytosol]. Iron (II) transport via ABC system, encoded by WP_036344399.1 or (WP_036341927.1 and WP_036341928.1).
- ATP [cytosol] + H2O [cytosol] + Fe3+ [extracellular space] → ADP [cytosol] + Fe3+ [cytosol] + H+ [cytosol] + Phosphate [cytosol]. Iron (III) transport via ABC system (EC 3.6.3.30), encoded by WP_036341927.1 and WP_036341928.1.
- Fe3+ [extracellular space] → Fe3+ [cytosol]. Ferric iron uptake, plasma membrane, encoded by WP_051660056.1 or (WP_036340871.1 and WP_036340873.1 and WP_036340875.1).
- H+ [extracellular space] + Folate [extracellular space] ⇌ H+ [cytosol] + Folate [cytosol]. Folate transport via proton simport, no gene assigned.
- Phosphoenolpyruvate [cytosol] + D-Fructose [extracellular space] → D-Fructose 1-phosphate [cytosol] + Pyruvate [cytosol]. D-fructose transport via PEP:Pyr PTS, no gene assigned.
- D-Fructose [periplasm] + H+ [periplasm] → D-Fructose [cytosol] + H+ [cytosol]. D-fructose transport in via proton symport (periplasm), encoded by WP_036344715.1.
- Fumarate [extracellular space] + H+ [extracellular space] ⇌ Fumarate [cytosol] + H+ [cytosol]. Fumarate reversible transport via symport, encoded by WP_036343569.1.
- D-Galacturonate [extracellular space] + H+ [extracellular space] ⇌ D-Galacturonate [cytosol] + H+ [cytosol]. D-galacturonate transport via proton symport, reversible, encoded by WP_036339173.1.
- ATP [cytosol] + H2O [cytosol] + D-Glucose [extracellular space] → ADP [cytosol] + D-Glucose [cytosol] + H+ [cytosol] + Phosphate [cytosol]. D-glucose transport via ABC system (EC 3.6.3.17), encoded by WP_036343848.1 and WP_036343849.1 and WP_036343850.1.
- Phosphoenolpyruvate [cytosol] + D-Glucose [extracellular space] → D-Glucose 6-phosphate [cytosol] + Pyruvate [cytosol]. D-glucose transport via PEP:Pyr PTS, encoded by WP_036342061.1 and WP_036342062.1.
- D-Glucuronate [extracellular space] + H+ [extracellular space] ⇌ D-Glucuronate [cytosol] + H+ [cytosol]. D-glucuronate transport via proton symport, reversible, encoded by WP_036339173.1.
- ATP [cytosol] + H2O [cytosol] + L-Glutamate [extracellular space] → ADP [cytosol] + L-Glutamate [cytosol] + H+ [cytosol] + Phosphate [cytosol]. L-glutamate transport via ABC system (EC 3.6.3.21), encoded by WP_036343607.1 and WP_081845156.1.
- ATP [cytosol] + H2O [cytosol] + Glycine betaine [extracellular space] → ADP [cytosol] + Glycine betaine [cytosol] + H+ [cytosol] + Phosphate [cytosol]. Glycine betaine transport via ABC system, encoded by WP_036341941.1 and WP_036341942.1 and WP_036341943.1 and WP_036346480.1.
- Glycine betaine [extracellular space] + H+ [extracellular space] ⇌ Glycine betaine [cytosol] + H+ [cytosol]. Glycine betaine transport via proton symport, reversible, no gene assigned.
- Glycogen [extracellular space] → Glycogen [cytosol]. Glycogen transport in, no gene assigned.
- H+ [periplasm] + Hexadecanoate (n-C16:0) [periplasm] → H+ [cytosol] + Hexadecanoate (n-C16:0) [cytosol]. Hexadecanoate transport via proton symport, encoded by WP_036343416.1.
- ATP [cytosol] + H2O [cytosol] + Hexanesulfonate [extracellular space] → ADP [cytosol] + H+ [cytosol] + Phosphate [cytosol] + Hexanesulfonate [cytosol]. Hexanesulfonate transport via ABC system, no gene assigned.
- Hg2+ [extracellular space] ⇌ Hg2+ [cytosol]. Mercury transport, encoded by WP_036348934.1.
- H+ [extracellular space] + L-Histidine [extracellular space] ⇌ H+ [cytosol] + L-Histidine [cytosol]. L histidine reversible transport via proton symport, encoded by WP_036337960.1.
- H+ [extracellular space] + 4-Hydroxyphenylacetate [extracellular space] ⇌ H+ [cytosol] + 4-Hydroxyphenylacetate [cytosol]. Ydroxyphenylacetate transport in via proton symporter, encoded by WP_036342859.1.
- H+ [extracellular space] + Inosine [extracellular space] → H+ [cytosol] + Inosine [cytosol]. Inosine transport in via proton symport, encoded by WP_036345691.1.
- ATP [cytosol] + H2O [cytosol] + Isethionate [extracellular space] → ADP [cytosol] + H+ [cytosol] + Phosphate [cytosol] + Isethionate [cytosol]. Isethionate transport via ABC system, no gene assigned.
- ATP [cytosol] + H2O [cytosol] + Lactose [extracellular space] → ADP [cytosol] + H+ [cytosol] + Lactose [cytosol] + Phosphate [cytosol]. Lactose transport via ABC system (import), encoded by WP_036344497.1 and WP_036344498.1 and WP_036344499.1.
- L-Lactate [cytosol] + H+ [extracellular space] → H+ [cytosol] + L-Lactate [extracellular space]. L LACt3, encoded by WP_036346741.1.
- H+ [extracellular space] + L-Malate [extracellular space] ⇌ H+ [cytosol] + L-Malate [cytosol]. L malate reversible transport via proton symport, encoded by WP_036343569.1.
- ATP [cytosol] + H2O [cytosol] + Maltose [extracellular space] → ADP [cytosol] + H+ [cytosol] + Maltose [cytosol] + Phosphate [cytosol]. Maltose transport via ABC system (EC 3.6.3.19), encoded by WP_036343848.1 and WP_036343849.1 and WP_036343850.1.
- ATP [cytosol] + H2O [cytosol] + Maltoheptaose [extracellular space] → ADP [cytosol] + H+ [cytosol] + Maltoheptaose [cytosol] + Phosphate [cytosol]. MALTHPabc, encoded by WP_036343848.1 and WP_036343849.1 and WP_036343850.1.
- ATP [cytosol] + H2O [cytosol] + Maltotriose [extracellular space] → ADP [cytosol] + H+ [cytosol] + Maltotriose [cytosol] + Phosphate [cytosol]. Maltotriose transport via ABC system (EC 3.6.3), no gene assigned.
- ATP [cytosol] + H2O [cytosol] + Magnesium [extracellular space] → ADP [cytosol] + H+ [cytosol] + Magnesium [cytosol] + Phosphate [cytosol]. Magnesium transport via ABC system (EC 3.6.3.2), encoded by WP_081844990.1.
- Magnesium [extracellular space] → Magnesium [cytosol]. Magnesium transport in/out via permease (no H+), encoded by WP_036343839.1 or WP_036343852.1 or WP_036349811.1.
- H+ [extracellular space] + Mn2+ [extracellular space] → H+ [cytosol] + Mn2+ [cytosol]. Manganese transport in via proton symport, encoded by WP_036342481.1 or WP_036346213.1 or WP_081845200.1.
- ATP [cytosol] + H2O [cytosol] + Molybdate [extracellular space] → ADP [cytosol] + H+ [cytosol] + Molybdate [cytosol] + Phosphate [cytosol]. Molybdate transport via ABC system (EC 3.6.3.29), no gene assigned.
- ATP [cytosol] + H2O [cytosol] + Methanesulfonate [extracellular space] → ADP [cytosol] + H+ [cytosol] + Methanesulfonate [cytosol] + Phosphate [cytosol]. Methanesulfonate transport via ABC system, no gene assigned.
- Sodium [cytosol] + 2 H+ [extracellular space] → 2 H+ [cytosol] + Sodium [extracellular space]. Sodium proton antiporter (H:NA is 2), encoded by WP_036342980.1.
- H+ [periplasm] + Undecaprenyl diphosphate galactose-rhamnose-mannose-abequose-acetyl [cytosol] → H+ [cytosol] + Undecaprenyl diphosphate galactose-rhamnose-mannose-abequose-acetyl [periplasm]. O-antigen unit (O5) translocase, no gene assigned.
- Undecaprenyl diphosphate galactose-rhamnose-mannose-abequose-acetyl [periplasm] → Undecaprenyl diphosphate galactose-rhamnose-mannose-abequose-acetyl [extracellular space]. O-antigen unit (O5) translocase, no gene assigned.
- Phthiocerol dimycocerosate A (Mtb) [cytosol] → Phthiocerol dimycocerosate A (Mtb) [extracellular space]. Pdima translocase, encoded by WP_036337946.1.
- ATP [cytosol] + H2O [cytosol] + Phosphate [extracellular space] → ADP [cytosol] + H+ [cytosol] + 2 Phosphate [cytosol]. Phosphate transport via ABC system (EC 3.6.3.27), encoded by WP_036341553.1.
- ATP [cytosol] + H2O [cytosol] + L-Proline [extracellular space] → ADP [cytosol] + H+ [cytosol] + Phosphate [cytosol] + L-Proline [cytosol]. L-proline transport via ABC system, encoded by WP_036341941.1 and WP_036341942.1 and WP_036341943.1 and WP_036346480.1.
- ATP [cytosol] + H2O [cytosol] + Putrescine [extracellular space] → ADP [cytosol] + H+ [cytosol] + Phosphate [cytosol] + Putrescine [cytosol]. Putrescine transport via ABC system (EC 3.6.3.31), encoded by WP_036344217.1 and WP_036344218.1 and WP_051660177.1 and WP_081845179.1.
- ATP [cytosol] + H2O [cytosol] + D-Ribose [extracellular space] → ADP [cytosol] + H+ [cytosol] + Phosphate [cytosol] + D-Ribose [cytosol]. D-ribose transport via ABC system (EC 3.6.3.17), encoded by WP_036343848.1 and WP_036343849.1 and WP_036343850.1.
- H+ [extracellular space] + Shikimate [extracellular space] ⇌ H+ [cytosol] + Shikimate [cytosol]. SKMt2, encoded by WP_081845148.1.
- H+ [extracellular space] + Sulfate [extracellular space] → H+ [cytosol] + Sulfate [cytosol]. Sulfate transport in via proton symport, encoded by WP_036341688.1 or WP_036342040.1.
- ATP [cytosol] + H2O [cytosol] + Spermidine [extracellular space] → ADP [cytosol] + H+ [cytosol] + Phosphate [cytosol] + Spermidine [cytosol]. Spermidine transport via ABC system (EC 3.6.3.31), encoded by WP_036344217.1 and WP_036344218.1 and WP_051660177.1 and WP_081845179.1.
- Sulfur [extracellular space] ⇌ Sulfur [cytosol]. Sulfur diffusion, spontaneous (no gene).
- ATP [cytosol] + H2O [cytosol] + Sulfoacetate [extracellular space] → ADP [cytosol] + H+ [cytosol] + Phosphate [cytosol] + Sulfoacetate [cytosol]. Sulfoacetate transport via ABC system, no gene assigned.
- ATP [cytosol] + H2O [cytosol] + Sulfate [extracellular space] → ADP [cytosol] + H+ [cytosol] + Phosphate [cytosol] + Sulfate [cytosol]. Sulfate transport via ABC system (EC 3.6.3.25), encoded by WP_036344443.1 and WP_036344444.1 and WP_036344446.1 and WP_036344447.1.
- Succinate [cytosol] + L-tartrate [extracellular space] ⇌ L-tartrate [cytosol] + Succinate [extracellular space]. Tartrate/succinate antiporter, encoded by WP_036342859.1.
- ATP [cytosol] + H2O [cytosol] + Taurine [extracellular space] → ADP [cytosol] + H+ [cytosol] + Phosphate [cytosol] + Taurine [cytosol]. Taurine transport via ABC system (EC 3.6.3.36), no gene assigned.
- ATP [cytosol] + H2O [cytosol] + Trehalose [extracellular space] → ADP [cytosol] + H+ [cytosol] + Phosphate [cytosol] + Trehalose [cytosol]. Trehalose  transport via ABC system, encoded by WP_036343848.1 and WP_036343849.1 and WP_036343850.1.
- ATP [cytosol] + H2O [cytosol] + Thiosulfate [extracellular space] → ADP [cytosol] + H+ [cytosol] + Phosphate [cytosol] + Thiosulfate [cytosol]. Thiosulfate transport via ABC system (EC 3.6.3.25), encoded by WP_036344443.1 and WP_036344444.1 and WP_036344446.1 and WP_036344447.1.
- H+ [extracellular space] + Uracil [extracellular space] → H+ [cytosol] + Uracil [cytosol]. Uracil transport in via proton symport, encoded by WP_081845127.1.
- H+ [extracellular space] + Urate [extracellular space] ⇌ H+ [cytosol] + Urate [cytosol]. Urate permease, no gene assigned.
- ATP [cytosol] + H2O [cytosol] + D-Xylose [extracellular space] → ADP [cytosol] + H+ [cytosol] + Phosphate [cytosol] + D-Xylose [cytosol]. D-xylose transport via ABC system, encoded by (WP_036342161.1 and WP_036344371.1 and WP_036344373.1) or (WP_036343848.1 and WP_036343849.1 and WP_036343850.1).
- Cadmium [cytosol] + H+ [extracellular space] + Potassium [extracellular space] → H+ [cytosol] + Potassium [cytosol] + Cadmium [extracellular space]. Cadminum transport out via antiport, encoded by WP_051660549.1.
- Potassium [cytosol] + Sodium [extracellular space] → Sodium [cytosol] + Potassium [extracellular space]. NAKtr, encoded by WP_036344951.1.
- ATP [cytosol] + H2O [cytosol] + Potassium [extracellular space] → ADP [cytosol] + H+ [cytosol] + Potassium [cytosol] + Phosphate [cytosol]. Potassium ABC transporter (EC 3.6.3.12), encoded by WP_036340835.1 and WP_036340839.1 and WP_036340842.1.
- Potassium [extracellular space] → Potassium [cytosol]. Potassium transport via uniport (facilitated diffusion), encoded by WP_081845242.1.
- Zinc [cytosol] + H+ [extracellular space] + Potassium [extracellular space] → H+ [cytosol] + Potassium [cytosol] + Zinc [extracellular space]. Zinc transport out via antiport, encoded by WP_051660549.1.
- ATP [cytosol] + H2O [cytosol] + Zinc [extracellular space] → ADP [cytosol] + H+ [cytosol] + Phosphate [cytosol] + Zinc [cytosol]. Zinc transport via ABC system (EC 3.6.3.5), no gene assigned.
- ATP [cytosol] + H2O [cytosol] + Cu2+ [extracellular space] → ADP [cytosol] + Cu2+ [cytosol] + H+ [cytosol] + Phosphate [cytosol]. Copper transport via ABC system (EC 3.6.3.4), encoded by WP_051659854.1.
- ATP [cytosol] + Cu2+ [cytosol] + H2O [cytosol] → ADP [cytosol] + H+ [cytosol] + Phosphate [cytosol] + Cu2+ [extracellular space]. Copper export via ATPase (EC 3.6.3.4), encoded by WP_036348386.1 or WP_051659854.1.

Genes: WP_036345691.1, WP_036349168.1, WP_051660564.1, WP_081844959.1, WP_051660549.1, WP_036341941.1, WP_036341942.1, WP_036341943.1, WP_036346480.1, WP_036343852.1, WP_051659854.1, WP_036348386.1, WP_036344399.1, WP_036341927.1, WP_036341928.1, WP_051660056.1, WP_036340871.1, WP_036340873.1, WP_036340875.1, WP_036344715.1, WP_036343569.1, WP_036339173.1, WP_036343848.1, WP_036343849.1, WP_036343850.1, WP_036342061.1, WP_036342062.1, WP_036343607.1, WP_081845156.1, WP_036343416.1, WP_036348934.1, WP_036337960.1, WP_036342859.1, WP_036340835.1, WP_036340839.1, WP_036340842.1, WP_081845242.1, WP_036344497.1, WP_036344498.1, WP_036344499.1, WP_036346741.1, WP_081844990.1, WP_036343839.1, WP_036349811.1, WP_036342481.1, WP_036346213.1, WP_081845200.1, WP_036344951.1, WP_036342980.1, WP_036337946.1, WP_036341553.1, WP_036344217.1, WP_036344218.1, WP_051660177.1, WP_081845179.1, WP_081845148.1, WP_036341688.1, WP_036342040.1, WP_036344443.1, WP_036344444.1, WP_036344446.1, WP_036344447.1, WP_081845127.1, WP_036342161.1, WP_036344371.1, WP_036344373.1

Subsystem: Transport